Myo-inositol biosynthesis in Exophiala spinifera

Class: Polyol metabolism. Proteins placed by automatic annotation (unreviewed entries).

Sub-pathway: myo-inositol from D-glucose 6-phosphate
Step 1 of 2: inositol-3-phosphate synthase (EC 5.5.1.4). Genes: PV08_04972 (A0A0D1ZYN1)
  D-glucose 6-phosphate = 1D-myo-inositol 3-phosphate [RHEA:10716]
Step 2 of 2: inositol-phosphate phosphatase (EC 3.1.3.25). Genes: PV08_04630 (A0A0D1YQB8), PV08_05842 (A0A0D1ZSI3), PV08_04306 (A0A0D2BET0)
  a myo-inositol phosphate + H2O = myo-inositol + phosphate [RHEA:24056]
